Organism: Paraburkholderia piptadeniae. Proteins placed by automatic annotation (unreviewed entries).

Sub-pathway: dUMP from dCTP (dUTP route)
Step 1 of 2: dCTP deaminase (EC 3.5.4.13). Genes: dcd (BN2476_240111, A0A1N7RZ42)
  dCTP + H2O + H(+) = dUTP + NH4(+) [RHEA:22680]
Step 2 of 2: dUTP diphosphatase (EC 3.6.1.23). Genes: dut (BN2476_200017, A0A1N7RUT0)
  dUTP + H2O = dUMP + diphosphate + H(+) [RHEA:10248]

Pathway: dUMP biosynthesis (pyrimidine metabolism) in Paraburkholderia piptadeniae.
